redox > misc;redox > ascorbate and glutathione;N-metabolism
Chlamydomonas reinhardtii, MapMan bin assignment (MapMan 3, JGI v5.5)

Parent bin: redox > misc;redox
Child terms with annotated genes: redox > misc;redox > ascorbate and glutathione;N-metabolism > nitrate metabolism (1)

redox > misc;redox > ascorbate and glutathione;N-metabolism > nitrate metabolism (1):
- CHLRE_16g659350v5 (uncharacterized protein)
